A KEGG organism pathway
Organism: Salicibibacter cibi (Prokaryotes > Bacteria > Bacilli > Salicibibacter)
Projected from a reference pathway through KEGG orthologs, so not all of it need apply to this organism.

Genes
secD (HUG20_06505): protein translocase subunit SecD [K12257]
secE (HUG20_00725): preprotein translocase subunit SecE [K03073]
secG (HUG20_17470): preprotein translocase subunit SecG [K03075]
yajC (HUG20_06480): preprotein translocase subunit YajC [K03210]
yidC (HUG20_06200): membrane protein insertase YidC [K03217]
yidC (HUG20_18975): YidC family membrane integrase SpoIIIJ [K03217]
secA (HUG20_17705): preprotein translocase subunit SecA [K03070; EC 7.4.2.8]
ftsY (HUG20_12030): signal recognition particle-docking protein FtsY [K03110]
ffh (HUG20_12015): signal recognition particle protein [K03106; EC 3.6.5.4]
tatA (HUG20_04450): twin-arginine translocase TatA/TatE family subunit [K03116]
tatA (HUG20_15085): twin-arginine translocase TatA/TatE family subunit [K03116]
tatA (HUG20_15100): twin-arginine translocase TatA/TatE family subunit [K03116]
tatA (HUG20_15150): twin-arginine translocase TatA/TatE family subunit [K03116]
tatC (HUG20_03955): twin-arginine translocase subunit TatC [K03118]
tatC (HUG20_04455): twin-arginine translocase subunit TatC [K03118]
tatC (HUG20_15080): twin-arginine translocase subunit TatC [K03118]

This pathway is Bacterial secretion system - Salicibibacter cibi.
KEGG pathway scib03070
Class: Environmental Information Processing > Membrane transport
